Subunit: TEX2
Organism: Homo sapiens

Predicted complexes listed under this subunit:
- F2RL1, TEX2, DNAJB14 [hu.MAP3]
- TEX2, SLC6A20, ATP8A1 [hu.MAP3]
- F2RL1, HSDL2, TEX2, DNAJB14 [hu.MAP3]
- TEX2, SLC25A38, MRAP2, ABCB6 [hu.MAP2]
- TLCD2, TEX2, SLC6A20, ATP8A1 [hu.MAP3]
- GPAT3, HACD2, GPAT4, TEX2, CHP1, SLC6A15, AUP1 [hu.MAP2]